Organism: Helicobacter marmotae. Proteins placed by automatic annotation (unreviewed entries).

Sub-pathway: GDP-L-fucose from GDP-alpha-D-mannose
Step 2 of 2: GDP-L-fucose synthase (EC 1.1.1.271). Genes: fcl (CQA63_04180, A0A3D8I571)
  GDP-beta-L-fucose + NADP(+) = GDP-4-dehydro-alpha-D-rhamnose + NADPH + H(+) [RHEA:18885]

Pathway: GDP-L-fucose biosynthesis via de novo pathway (nucleotide-sugar biosynthesis) in Helicobacter marmotae.
